MapMan bin: RNA processing > mRNA silencing > transacting siRNA pathway > DRB4-DRB7.1 dsRNA-binding regulator complex
Species: Vanilla planifolia
Database: MapMan bin assignment (PLAZA 5.0)
Identifier: 16.9.1.4
Parent bin: RNA processing > mRNA silencing > transacting siRNA pathway
Child terms with annotated genes: RNA processing > mRNA silencing > transacting siRNA pathway > DRB4-DRB7.1 dsRNA-binding regulator complex > component DRB4 (1); RNA processing > mRNA silencing > transacting siRNA pathway > DRB4-DRB7.1 dsRNA-binding regulator complex > component DRB7 (1)

RNA processing > mRNA silencing > transacting siRNA pathway > DRB4-DRB7.1 dsRNA-binding regulator complex > component DRB4 (1):
- HPP92_001900

RNA processing > mRNA silencing > transacting siRNA pathway > DRB4-DRB7.1 dsRNA-binding regulator complex > component DRB7 (1):
HPP92_005311
